# Pantothenate and CoA biosynthesis - Thermus brevis PS18
KEGG pathway tbf00770
Organism: Thermus brevis PS18
Genes are placed on KEGG's reference pathway by orthology. The organism may not use every step.
Only part of this genome's gene assignments is listed here.
Class: Metabolism > Metabolism of cofactors and vitamins

## Reactions
* Pantetheine 4'-phosphate <=> Dephospho-CoA. ATP + Pantetheine 4'-phosphate <=> Diphosphate + Dephospho-CoA (R03035, EC 2.7.7.3). Catalysed by pantetheine-phosphate adenylyltransferase: coaD (KQ693_09775).
* (R)-Pantoate + beta-Alanine => Pantothenate. ATP + (R)-Pantoate + beta-Alanine <=> AMP + Diphosphate + Pantothenate (R02473, EC 6.3.2.1). Catalysed by pantoate--beta-alanine ligase: panC (KQ693_04050).
* Pyruvate => (S)-2-Acetolactate. (S)-2-Acetolactate + CO2 <=> 2 Pyruvate (R00226, EC 2.2.1.6). Catalysed by acetolactate synthase I/III small subunit: ilvN (KQ693_07080).
